Hedgehog 'on' state

Organism: Mus musculus
Source: Reactome R-MMU-5632684

Inferred computationally, by protein orthology, from the curated human pathway; names of forms and residue numbers follow that pathway's proteins.

Evidence (PubMed): 20395968, 21502959, 23719536, 21801010

Parent pathway: Signaling by Hedgehog
Child pathways:
- Activation of SMO
- Ligand-receptor interactions

Steps, following the curated links (steps without a link are placed after those that make their inputs):

Step 1. GLI proteins bind SUFU
Reaction: GLI1,2,3 + Sufu → GLI:SUFU
Location: cytosol
Where:
  GLI1,2,3 = any of GLI1, GLI2, GLI3
  GLI:SUFU = complex of GLI1,2,3, Sufu
Evidence (PubMed): 10433824, 10564661, 19533801, 16061793, 19684112, 16155214, 16459298, 20956384, 12068298, 20360384, 9601642, 12426310, 19371734, 14611647, 11960000, 24854174, 19622347
Followed by: step 2

Step 2. GLI:SUFU translocates to the ciliary tip in response to Hh signaling
Reaction: GLI:SUFU [cytosol] → GLI:SUFU [ciliary tip]
Positive regulators: KIF7 [ciliary tip]
Evidence (PubMed): 19684112, 20844016, 16611981, 19549984, 20956384, 24582806, 20360384, 19996169, 19592253, 16459297, 23719536, 19666503, 20154143, 21695114
Followed by: step 3

Step 3. GLI:SUFU dissociates
Reaction: GLI:SUFU → SUFU + GLI1,2,3
Location: ciliary tip
Positive regulators: p6S, T-SMO dimer:EVC2:EVC [ciliary membrane]
Where:
  p6S, T-SMO dimer:EVC2:EVC = complex of p6S, T-SMO dimer, EVC2:EVC
  p6S, T-SMO dimer = complex of 2 phospho-pS588, S590, T593, S595, S611, S615, S616-SMO (Smo)
  phospho-pS588, S590, T593, S595, S611, S615, S616-SMO (Smo): with O-phospho-L-serine at 588, O-phospho-L-serine at 590, O-phospho-L-threonine at 593, O-phospho-L-serine at 595, O-phospho-L-serine at 611, O-phospho-L-serine at 615, O-phospho-L-serine at 616
  EVC2:EVC = complex of EVC2, EVC
Evidence (PubMed): 20889716, 20360384, 19996169, 23332756, 24845016, 23719536, 16611981, 20154143, 22007132, 20956384, 20016067
Followed by: step 12

Step 4. NUMB binds ITCH
Reaction: ITCH [cytosol] + NUMB [plasma membrane] → NUMB:ITCH [cytosol]
Where:
  NUMB:ITCH = complex of ITCH, NUMB
Evidence (PubMed): 20818436, 17115028
Followed by: step 5
Leads on, in another pathway, to: NUMB:ITCH bind and ubiquitnate GLI1 (in Degradation of GLI1 by the proteasome)

Step 5. NUMB:ITCH binds GLI1
Reaction: NUMB:ITCH + GLI1 → GLI1:NUMB:ITCH
Location: cytosol
Where:
  GLI1:NUMB:ITCH = complex of NUMB:ITCH, GLI1
Evidence (PubMed): 20818436, 17115028, 16421275
Followed by: step 6

Step 6. NUMB:ITCH ubiquitinates GLI1
Reaction: GLI1:NUMB:ITCH + ubiquitin → ub-GLI1:NUMB:ITCH
Location: cytosol
Catalysed by: GLI1:NUMB:ITCH, ubiquitin protein ligase activity (active unit: ITCH) (EC 2.3.2.-)
Where:
  ubiquitin = any of Ubiquitin (Uba52), Ubiquitin (Ubb 1), Ubiquitin (Pps27a) (Rps27a), Rps27a(77-152), Ubiquitin (Ubc 1), Ubiquitin (Ubc 2), Ubiquitin (Ubc 3), Ubiquitin related 1 (Ubc r1), Ubiquitin (Ubc 4), Ubiquitin (Ubc 5), Ubiquitin (Ubc 6), Ubiquitin (Ubc 7), Ubiquitin (Ubc 8)
  ub-GLI1:NUMB:ITCH = complex of ub-GLI1, NUMB:ITCH
  ub-GLI1: with ubiquitinylated lysine
Evidence (PubMed): 20818436, 17115028, 16421275
Followed by: step 7

Step 7. ub-GLI is degraded by the proteasome
Reaction: ub-GLI1:NUMB:ITCH → NUMB:ITCH + ubiquitin
Location: cytosol
Catalysed by: 26S proteasome, endopeptidase activity
Where:
  26S proteasome = complex of 19S regulatory particle, 20S core particle
  19S regulatory particle = complex of 19S RP base, 19S RP lid
  19S RP base = complex of Adrm1, PSMC2:PSMC1:PSMD2, Psmd1, Psmc4:Psmc5, PSMC3:PSMC6
  PSMC2:PSMC1:PSMD2 = complex of Psmd2, PSMC2:PSMC1
  PSMC2:PSMC1 = complex of Psmc1, PSMC2
  Psmc4:Psmc5 = complex of Psmc4, Psmc5
  PSMC3:PSMC6 = complex of PSMC3, Psmc6
  19S RP lid = complex of PSMD8, 19S RP lid particle 2
  19S RP lid particle 2 = complex of 19S RP Lid Module 1, 19S RP lid particle 3
  19S RP Lid Module 1 = complex of PSMD7:PSMD12:PSMD13:PSMD14, Psmd11
  PSMD7:PSMD12:PSMD13:PSMD14 = complex of Psmd14, Psmd12, Psmd13, PSMD7
  19S RP lid particle 3 = complex of PSMD3, Ghost homologue of SEM1, Psmd6
  20S core particle = complex of 2 20S CP outer ring, 2 20S CP inner ring
  20S CP outer ring = complex of Psma3, Psma2, Psma1, Psma6, Psma4, Psma5, PSMA7
  20S CP inner ring = complex of PSMB1, Psmb4, PSMB5, Psmb7, PSMB6, Psmb2, Psmb3
Evidence (PubMed): 20818436, 17115028, 16421275

Step 8. phosphorylated GLI proteins bind SPOP:CUL3:RBX1
Reaction: 2p-GLI2,3 + SPOP:CUL3:RBX1 → 2p-GLI:SPOP:CUL3:RBX1
Location: nucleoplasm
Positive regulators: DZIP1
Where:
  2p-GLI2,3 = any of phospho-Gli2 {2 x phosphorylated residue}, phospho-Gli3 {2 x phosphorylated residue}
  SPOP:CUL3:RBX1 = complex of SPOP dimer, 2 CUL3, 2 Rbx1(2-108)
  SPOP dimer = any of SPOP dimer, SPOP:SPOPL
  SPOP:SPOPL = complex of SPOP, SPOPL
  2p-GLI:SPOP:CUL3:RBX1 = complex of 2p-GLI2,3, SPOP:CUL3:RBX1
Evidence (PubMed): 19684112, 19852954, 15115751, 19818708, 15198976, 9874371, 23955340, 20956384, 16740475, 20014402, 14528312, 20360384, 24072710, 20487519, 21878643, 16651542, 20154143, 19955409
Followed by: step 9

Step 9. SPOP:CUL3:RBX1 ubiquitinates GLI2,3
Reaction: 2p-GLI:SPOP:CUL3:RBX1 + Ubiquitin → ub-2p-GLI2,3:SPOP:CUL3:RBX1
Location: nucleoplasm
Catalysed by: 2p-GLI:SPOP:CUL3:RBX1, ubiquitin protein ligase activity (active unit: Rbx1(2-108)) (EC 2.3.2.-)
Where:
  Ubiquitin = any of Ubiquitin (Uba52), Ubiquitin (Ubb 1), Ubiquitin (Pps27a) (Rps27a), Rps27a(77-152), Ubiquitin (Ubc 1), Ubiquitin (Ubc 2), Ubiquitin (Ubc 3), Ubiquitin related 1 (Ubc r1), Ubiquitin (Ubc 4), Ubiquitin (Ubc 5), Ubiquitin (Ubc 6), Ubiquitin (Ubc 7), Ubiquitin (Ubc 8)
  ub-2p-GLI2,3:SPOP:CUL3:RBX1 = complex of ub-2p-GLI2,3, SPOP:CUL3:RBX1
  ub-2p-GLI2,3 = any of phospho-Gli2 {2 x phosphorylated residue, ubiquitinylated lysine}, phospho-Gli3 {2 x phosphorylated residue, ubiquitinylated lysine}
Evidence (PubMed): 20360384, 19684112, 16651542, 20154143, 9874371, 19955409, 20956384, 16740475
Followed by: step 10

Step 10. GLI2,3 are degraded by the proteasome
Reaction: ub-2p-GLI2,3:SPOP:CUL3:RBX1 → Ubiquitin + SPOP:CUL3:RBX1
Location: nucleoplasm
Catalysed by: 26S proteasome, endopeptidase activity
Evidence (PubMed): 20360384, 19684112, 20154143, 19955409, 20956384

Step 11. ULK3:SUFU dissociates
Reaction: ULK3:SUFU → SUFU + ULK3
Location: ciliary tip
Where:
  ULK3:SUFU = complex of SUFU, ULK3
Evidence (PubMed): 19878745, 19305393, 22391301, 23719536, 20643644
Followed by: step 12

Step 12. ULK3 phosphorylates GLI
Reaction: ATP [cilium] + GLI1,2,3 [ciliary tip] → p-GLI1,2,3 [ciliary tip] + ADP [cilium]
Catalysed by: ULK3 [ciliary tip], protein serine/threonine kinase activity (EC 2.7.11.-)
Where:
  p-GLI1,2,3 = any of p-GLI2, p-GLI1, p-GLI3
  p-GLI2: with phosphorylated residue
  p-GLI1: with phosphorylated residue
  p-GLI3: with phosphorylated residue
Evidence (PubMed): 18455992, 18827223, 19878745, 12050670, 22391301, 12138125, 20643644
Followed by: step 13

Step 13. GLI translocates to the nucleus
Reaction: p-GLI1,2,3 [ciliary tip] → p-GLI1,2,3 [nucleoplasm]
Evidence (PubMed): 20360384, 19996169, 23719536, 16611981, 20154143, 20956384

Step 14. SMURF1/2 dissociates from ub-PTCH1
Reaction: ub-PTCH1:SMURF [ciliary membrane] → SMURF [cytosol] + ub-PTCH1 [ciliary membrane]
Where:
  ub-PTCH1:SMURF = complex of SMURF, ub-PTCH1
  SMURF = any of Smurf2, SMURF1
  ub-PTCH1: with ubiquitinylated lysine
Evidence (PubMed): 24925320, 24302888
Followed by: step 15

Step 15. PTCH is internalized
Reaction: ub-PTCH1 [ciliary membrane] → ub-PTCH1 [endocytic vesicle membrane]
Evidence (PubMed): 24925320, 18497258, 24302888, 17641202, 16136078, 10966113

Step 16. GLI proteins bind CDC73
Reaction: CDC73 + 2p-GLI1,2,3 → CDC73:2p-GLI
Location: nucleoplasm
Where:
  2p-GLI1,2,3 = any of phospho-Gli1 {2 x phosphorylated residue}, phospho-Gli2 {2 x phosphorylated residue}, phospho-Gli3 {2 x phosphorylated residue}
  CDC73:2p-GLI = complex of CDC73, 2p-GLI1,2,3
Evidence (PubMed): 19368795, 22982193

Step 17. GPR161 is internalized
Reaction: GPR161 [ciliary membrane] → GPR161 [endocytic vesicle membrane]
Evidence (PubMed): 20889716, 20360384, 23332756, 24845016, 17641202, 20956384

Members (sub-pathways included) (69): Adrm1, Arrb1, Arrb2, Boc, Cdc73, Cdon, Csnk1a1, Cul3, Dhh, Drc4, Dzip1, Evc, Evc2, Gas1, Gli1, Gli2, Gli3, Gpr161, Grk2, Hhip, Ihh, Itch, Kif3a, Kif7, Numb, Psma1, Psma2, Psma3, Psma4, Psma5, Psma6, Psma7, Psmb1, Psmb2, Psmb3, Psmb4, Psmb5, Psmb6, Psmb7, Psmc1, Psmc2, Psmc3, Psmc4, Psmc5, Psmc6, Psmd1, Psmd11, Psmd12, Psmd13, Psmd14, Psmd2, Psmd3, Psmd6, Psmd7, Psmd8, Ptch1, Rbx1, Rps27a, Shh, Smo, Smurf1, Smurf2, Spop, Spopl, Sufu, Uba52, Ubb, Ubc, Ulk3